Organism: Cardamine hirsuta
Source: MapMan bin assignment (PLAZA 5.0)

SUN-WIP complex (5):
CARHR085310, CARHR087980, CARHR208270, CARHR234020, CARHR269610

Myosin-SUN-WIP adaptor (2):
CARHR061780, CARHR201870

MapMan bin: Cytoskeleton organisation > nuclear dynamics > nuclear movement
Identifier: 20.4.2
Parent bin: Cytoskeleton organisation > nuclear dynamics
Child terms with annotated genes: Cytoskeleton organisation > nuclear dynamics > nuclear movement > SUN-WIP cytoskeleton-nucleoskeleton-linker complex (5); Cytoskeleton organisation > nuclear dynamics > nuclear movement > myosin-SUN-WIP adaptor (WIT) (2)
